MapMan bin: Protein modification > phosphorylation > TKL protein kinase superfamily > G-Lectin protein kinase families
Species: Schrenkiella parvula
Database: MapMan bin assignment (PLAZA 5.0)
Identifier: 18.4.1.24
Parent bin: Protein modification > phosphorylation > TKL protein kinase superfamily
Child terms with annotated genes: Protein modification > phosphorylation > TKL protein kinase superfamily > G-Lectin protein kinase families > protein kinase (SD-1) (20); Protein modification > phosphorylation > TKL protein kinase superfamily > G-Lectin protein kinase families > protein kinase (SD-2) (9)

Protein modification > phosphorylation > TKL protein kinase superfamily > G-Lectin protein kinase families > protein kinase (SD-1) (20):
- Sp5g20750
- Sp7g19490
- Sp4g04840
- Sp1g10050
- Sp6g03270
- Sp1g09990
- Sp1g09980
- Sp2g03130
- Sp2g03140
- Sp7g25220
- Sp7g19500
- Sp1g09940
- Sp7g19520
- Sp5g20740
- Sp1g09950
- Sp2g02970
- Sp2g03090
- Sp7g25210
- Sp1g10060
- Sp2g03120

Protein modification > phosphorylation > TKL protein kinase superfamily > G-Lectin protein kinase families > protein kinase (SD-2) (9):
Sp1g29520 Sp2g10930 Sp2g23240 Sp3g32530 Sp4g24160 Sp6g00410 Sp6g07970 Sp7g08290 Sp7g30070
